Solute transport > carrier-mediated transport > MOP superfamily
Cenchrus purpureus, MapMan bin assignment (PLAZA 5.0)

Identifier: 24.2.4
Parent bin: Solute transport > carrier-mediated transport
Child terms with annotated genes: Solute transport > carrier-mediated transport > MOP superfamily > MATE family (188); Solute transport > carrier-mediated transport > MOP superfamily > lipid-linked oligosaccharide transporter (RFT) (4)

Solute transport > carrier-mediated transport > MOP superfamily > MATE family (188):
GWHGAORA000217, GWHGAORA000220, GWHGAORA000223, GWHGAORA000249, GWHGAORA001156, GWHGAORA001226, GWHGAORA001400, GWHGAORA001401, GWHGAORA001555, GWHGAORA001839, GWHGAORA001840, GWHGAORA001927, GWHGAORA003407, GWHGAORA003803, GWHGAORA003823, GWHGAORA005612, GWHGAORA005703, GWHGAORA006853, GWHGAORA006854, GWHGAORA006943, GWHGAORA006944, GWHGAORA007011, GWHGAORA007012, GWHGAORA007332, GWHGAORA007497,
GWHGAORA007832, GWHGAORA007833, GWHGAORA007835, GWHGAORA007836, GWHGAORA007860, GWHGAORA007861, GWHGAORA007862, GWHGAORA010325, GWHGAORA010388, GWHGAORA010443, GWHGAORA010591, GWHGAORA010630, GWHGAORA010715, GWHGAORA010832, GWHGAORA012223, GWHGAORA012233, GWHGAORA012279, GWHGAORA012381, GWHGAORA014614, GWHGAORA015057, GWHGAORA015790, GWHGAORA016245, GWHGAORA016373, GWHGAORA016376, GWHGAORA016997,
GWHGAORA017036, GWHGAORA017754, GWHGAORA017755, GWHGAORA017758, GWHGAORA017759, GWHGAORA017967, GWHGAORA017990, GWHGAORA018223, GWHGAORA018230, GWHGAORA018245, GWHGAORA018485, GWHGAORA018701, GWHGAORA018702, GWHGAORA018703, GWHGAORA018704, GWHGAORA018705, GWHGAORA018730, GWHGAORA018731, GWHGAORA018896, GWHGAORA019818, GWHGAORA020512, GWHGAORA020638, GWHGAORA021436, GWHGAORA021481, GWHGAORA021792,
GWHGAORA023349, GWHGAORA023350, GWHGAORA023351, GWHGAORA023352, GWHGAORA023565, GWHGAORA023587, GWHGAORA023588, GWHGAORA024795, GWHGAORA024810, GWHGAORA025845, GWHGAORA025846, GWHGAORA026502, GWHGAORA026504, GWHGAORA026750, GWHGAORA026825, GWHGAORA028115, GWHGAORA028615, GWHGAORA028883, GWHGAORA030452, GWHGAORA031446, GWHGAORA031448, GWHGAORA031474, GWHGAORA032048, GWHGAORA032049, GWHGAORA032053,
GWHGAORA032118, GWHGAORA032789, GWHGAORA032828, GWHGAORA033051, GWHGAORA033053, GWHGAORA033573, GWHGAORA034628, GWHGAORA036603, GWHGAORA036706, GWHGAORA036707, GWHGAORA037219, GWHGAORA037261, GWHGAORA037332, GWHGAORA038398, GWHGAORA038764, GWHGAORA040262, GWHGAORA041268, GWHGAORA041576, GWHGAORA041908, GWHGAORA041917, GWHGAORA041919, GWHGAORA042005, GWHGAORA042152, GWHGAORA042188, GWHGAORA042225,
GWHGAORA043039, GWHGAORA043144, GWHGAORA044270, GWHGAORA044362, GWHGAORA044365, GWHGAORA044366, GWHGAORA044936, GWHGAORA044968, GWHGAORA044970, GWHGAORA045958, GWHGAORA047449, GWHGAORA047450, GWHGAORA047923, GWHGAORA047924, GWHGAORA047926, GWHGAORA047928, GWHGAORA048311, GWHGAORA048318, GWHGAORA048319, GWHGAORA048464, GWHGAORA048814, GWHGAORA048953, GWHGAORA048954, GWHGAORA050096, GWHGAORA050157,
GWHGAORA050178, GWHGAORA050571, GWHGAORA050747, GWHGAORA051718, GWHGAORA051920, GWHGAORA051922, GWHGAORA051924, GWHGAORA051925, GWHGAORA051926, GWHGAORA052131, GWHGAORA052330, GWHGAORA052347, GWHGAORA052348, GWHGAORA052422, GWHGAORA052477, GWHGAORA053037, GWHGAORA053280, GWHGAORA054839, GWHGAORA054840, GWHGAORA054850, GWHGAORA055073, GWHGAORA055167, GWHGAORA056766, GWHGAORA057652, GWHGAORA057679,
GWHGAORA058096, GWHGAORA059636, GWHGAORA059671, GWHGAORA060223, GWHGAORA061162, GWHGAORA061163, GWHGAORA061535, GWHGAORA062728, GWHGAORA063047, GWHGAORA063048, GWHGAORA063079, GWHGAORA064167, GWHGAORA065119

Solute transport > carrier-mediated transport > MOP superfamily > lipid-linked oligosaccharide transporter (RFT) (4):
GWHGAORA048757, GWHGAORA025005, GWHGAORA007105, GWHGAORA048680
